Pathway: Hippo signaling pathway - Myotis lucifugus (little brown bat)
KEGG pathway mlf04390
Organism: Myotis lucifugus (little brown bat) (Eukaryotes > Animals > Mammals > Chiroptera)
Genes are placed on KEGG's reference pathway by orthology. The organism may not use every step.
Class: Environmental Information Processing > Signal transduction

[Interactions and regulation (reference wiring, genes placed by orthology)]
  CRB2 binds CRB2.
  CDH1 binds CDH1.
  PARD3 binds PARD6A/PARD6G/PARD6B.
  PARD6A/PARD6G/PARD6B binds PRKCI.
  PATJ binds PALS1.
  PALS1 binds AMOT.
  AMOT binds YAP1/WWTR1.
  AJUBA/LIMD1 inhibits SAV1 and LATS1/LATS2.
  LATS1/LATS2 inhibits YAP1/WWTR1 by phosphorylation.
  The complex of LLGL2/LLGL1 + DLG1 group (DLG1, DLG2, DLG3, DLG4, DLG5) indirectly inhibits YAP1/WWTR1.
  The complex of WWC1 + NF2/102438197 [NF2] + FRMD6 indirectly activates STK3.
  STK3 activates LATS1/LATS2 and MOB1A/MOB1B by phosphorylation.
  BTRC/FBXW11 inhibits YAP1/WWTR1.
  CSNK1D/102430370 [CSNK1E] inhibits YAP1/WWTR1.
  YAP1/WWTR1 induces expression of BBC3.
  The complex of YAP1/WWTR1 + TEAD2/TEAD1/TEAD4 induces expression of CCN2.
  TGFB1/TGFB2/TGFB3 activates TGFBR1/TGFBR2.
  TGFBR1/TGFBR2 activates SMAD2/SMAD3 by phosphorylation.
  SMAD2/SMAD3 activates BMPR1A/BMPR1B/BMPR2 and SMAD1 by phosphorylation.
  SMAD2/SMAD3 binds SMAD4.
  BMPR1A/BMPR1B/BMPR2 activates SMAD1 by phosphorylation.
  SMAD1 binds SMAD4.
  The complex of SMAD7 + YAP1 inhibits TGFBR1/TGFBR2 and SMAD2/SMAD3.
  RASSF6 inhibits STK3.
  RASSF1 activates STK3.
  PPP2CB group (PPP2CB, PPP2CA, PPP2R1B, PPP2R1A, PPP2R2D, PPP2R2A, PPP2R2B, 102423271 [PPP2R2], 102440385 [PPP2R2]) inhibits STK3 by dephosphorylation.
  PPP2CB group activates YAP1/WWTR1 by dephosphorylation.
  The complex of PPP1CC group (PPP1CC, PPP1CA, PPP1CB, 102436383 [PPP1C]) + TP53BP2 activates YAP1/WWTR1 by dephosphorylation.
  YAP1/WWTR1 induces expression of AREG, BIRC5/102427260 [BIRC5], AFP/102429311 [AFP], ITGB2 and FGF1.
  The complex of SMAD4 + YAP1/WWTR1 + SMAD2/SMAD3 induces expression of SMAD7, SERPINE1 and CCN2.
  BMP2 group (BMP2, BMP4, BMP5, BMP6, BMP7, GDF5, GDF6, GDF7, AMH, 102426008 [BMP8], 102427848 [BMP8], 102440387 [BMP8]) activates BMPR1A/BMPR1B/BMPR2.
  WNT1 group (WNT1, WNT2, WNT2B, WNT3, WNT5A, WNT5B, WNT6, WNT7A, WNT8A, WNT8B, WNT9B, WNT9A, WNT10A, WNT10B, WNT11, WNT16) activates FZD7 group (FZD7, FZD1, FZD3, FZD4, FZD8, FZD5, FZD6, FZD9).
  FZD7 group activates DVL3/DVL2.
  The complex of CSNK1D/102430370 [CSNK1E] + DVL3/DVL2 inhibits GSK3B.
  GSK3B inhibits the complex of CTNNB1 + APC2/APC + AXIN1/AXIN2 by phosphorylation.
  The complex of WWTR1 + YWHAZ group (YWHAZ, YWHAQ, YWHAB, YWHAE, YWHAG, 102433319 [YWHAG_H]) inhibits CSNK1D/102430370 [CSNK1E].
  CTNNB1 activates TCF7 group (TCF7, TCF7L1, TCF7L2, LEF1).
  The complex of SMAD1 + SMAD4 + YAP1 induces expression of ID1 and 102434268 [ID2].
  The complex of TCF7 group + TEAD2/TEAD1/TEAD4 + YAP1 induces expression of AXIN1/AXIN2, NKD2/NKD1, MYC, CCND1/CCND2/CCND3, SOX2, SNAI2 and BIRC3 group (BIRC3, BIRC2, BIRC5, 102427260 [BIRC5]).
  102425233 [ACTB_G1]/102433374 [ACTB_G1] indirectly activates STK3.
  CTNNA3/CTNNA1/CTNNA2 activates YWHAZ group.
  YWHAZ group binds YAP1/WWTR1.

[Genes]
  WNT2 (102417121): protein Wnt-2 [K00182]
  WNT2B (102440610): LOW QUALITY PROTEIN: protein Wnt-2b [K00182]
  WNT3 (102429304): proto-oncogene Wnt-3 [K00312]
  WNT5A (102422483): protein Wnt-5a [K00444]
  WNT5B (102436468): protein Wnt-5b [K00444]
  WNT6 (102420490): protein Wnt-6 [K00445]
  WNT7A (102440256): protein Wnt-7a [K00572]
  WNT8A (102417803): protein Wnt-8a isoform X1 [K00714]
  WNT8B (102427177): protein Wnt-8b [K00714]
  WNT9B (102417616): protein Wnt-9b [K01064]
  WNT9A (102427165): protein Wnt-9a [K01064]
  WNT10A (102425605): protein Wnt-10a isoform X1 [K01357]
  WNT10B (102436360): protein Wnt-10b [K01357]
  WNT11 (102429600): protein Wnt-11 isoform X1 [K01384]
  WNT16 (102440107): LOW QUALITY PROTEIN: protein Wnt-16 [K01558]
  APC2 (102420488): adenomatous polyposis coli protein 2 isoform X1 [K02085]
  APC (102438347): adenomatous polyposis coli protein isoform X2 [K02085]
  CTNNB1 (102441147): catenin beta-1 isoform X1 [K02105]
  AXIN1 (102421524): axin-1 isoform X1 [K02157]
  FZD3 (102437539): frizzled-3 isoform X1 [K02329]
  DVL3 (102419260): segment polarity protein dishevelled homolog DVL-3 [K02353]
  DVL2 (102424701): segment polarity protein dishevelled homolog DVL-2 [K02353]
  FZD4 (102432960): frizzled-4 isoform X1 [K02354]
  FZD8 (102420951): LOW QUALITY PROTEIN: frizzled-8 [K02375]
  FZD5 (102429852): LOW QUALITY PROTEIN: frizzled-5 [K02375]
  FZD6 (102442257): frizzled-6 [K02376]
  FZD7 (102433622): frizzled-7 [K02432]
  FZD1 (102438581): frizzled-1 [K02432]
  TCF7 (102433022): transcription factor 7 isoform X4 [K02620]
  FZD9 (102435819): LOW QUALITY PROTEIN: frizzled-9 [K02842]
  GSK3B (102428794): glycogen synthase kinase-3 beta isoform X13 [K03083; EC 2.7.11.26]
  WNT1 (102433775): proto-oncogene Wnt-1 [K03209]
  NKD2 (102428420): naked cuticle [K03213]
  NKD1 (102439210): naked cuticle [K03213]
  BTRC (102427664): F-box/WD repeat-containing protein 1A isoform X1 [K03362]
  FBXW11 (102432689): F-box/WD repeat-containing protein 11 isoform X1 [K03362]
  PPP2R1B (102421388): serine/threonine-protein phosphatase 2A 65 kDa regulatory subunit A beta isoform [K03456]
  PPP2R1A (102442817): serine/threonine-protein phosphatase 2A 65 kDa regulatory subunit A alpha isoform [K03456]
  SERPINE1 (102419788): plasminogen activator inhibitor 1 [K03982]
  PARD3 (102440360): partitioning defective 3 homolog isoform X20 [K04237]
  PPP2R2D (102422214): serine/threonine-protein phosphatase 2A 55 kDa regulatory subunit B delta isoform isoform X1 [K04354]
  102423271: serine\/threonine-protein phosphatase 2A 55 kDa regulatory subunit B beta isoform [K04354]
  PPP2R2A (102431175): serine/threonine-protein phosphatase 2A 55 kDa regulatory subunit B alpha isoform isoform X1 [K04354]
  PPP2R2B (102437363): serine/threonine-protein phosphatase 2A 55 kDa regulatory subunit B beta isoform [K04354]
  102440385: serine\/threonine-protein phosphatase 2A 55 kDa regulatory subunit B gamma isoform-like [K04354]
  MYC (102426511): myc proto-oncogene protein [K04377]
  PPP2CB (102430803): serine/threonine-protein phosphatase 2A catalytic subunit beta isoform isoform X1 [K04382; EC 3.1.3.16]
  PPP2CA (102432188): serine/threonine-protein phosphatase 2A catalytic subunit alpha isoform [K04382; EC 3.1.3.16]
  AXIN2 (102432404): axin-2 [K04385]
  TGFBR2 (102434274): TGF-beta receptor type-2 [K04388; EC 2.7.11.30]
  STK3 (102424124): serine/threonine-protein kinase 3 isoform X1 [K04412]
  TCF7L1 (102417756): transcription factor 7-like 1 [K04490]
  TCF7L2 (102428683): transcription factor 7-like 2 isoform X5 [K04491]
  LEF1 (102439262): lymphoid enhancer-binding factor 1 isoform X3 [K04492]
  SMAD2 (102429768): mothers against decapentaplegic homolog 2 isoform X1 [K04500]
  SMAD4 (102419263): mothers against decapentaplegic homolog 4 isoform X1 [K04501]
  CCND1 (102441858): G1/S-specific cyclin-D1 isoform X1 [K04503]
  BMP4 (102436795): bone morphogenetic protein 4 isoform X1 [K04662]
  BMP5 (102433671): bone morphogenetic protein 5 [K04663]
  GDF5 (102437585): growth/differentiation factor 5 [K04664]
  AMH (102431617): muellerian-inhibiting factor [K04665]
  BMPR2 (102434866): bone morphogenetic protein receptor type-2 isoform X1 [K04671; EC 2.7.11.30]
  BMPR1A (102441454): bone morphogenetic protein receptor type-1A [K04673; EC 2.7.11.30]
  TGFBR1 (102433176): TGF-beta receptor type-1 [K04674; EC 2.7.11.30]
  SMAD1 (102433398): mothers against decapentaplegic homolog 1 [K04676]
  ID1 (102442045): DNA-binding protein inhibitor ID1 [K04680]
  CDH1 (102430843): cadherin-1 isoform X2 [K05689]
  CTNNA3 (102420650): catenin alpha-3 [K05691]
  CTNNA1 (102438484): catenin alpha-1 isoform X1 [K05691]
  CTNNA2 (102439453): catenin alpha-2 isoform X4 [K05691]
  102425233: actin, cytoplasmic 2 [K05692]
  102433374: actin, cytoplasmic 1-like [K05692]
  SNAI2 (102419471): zinc finger protein SNAI2 isoform X2 [K05706]
  PRKCI (102431883): protein kinase C iota type isoform X1 [K06069; EC 2.7.11.13]
  PALS1 (102428174): MAGUK p55 subfamily member 5 isoform X1 [K06091]
  PATJ (102435830): LOW QUALITY PROTEIN: inaD-like protein [K06092]
  PARD6A (102418388): LOW QUALITY PROTEIN: partitioning defective 6 homolog alpha [K06093]
  PARD6G (102422305): partitioning defective 6 homolog gamma isoform X1 [K06093]
  PARD6B (102426835): partitioning defective 6 homolog beta [K06093]
  LLGL2 (102423037): lethal(2) giant larvae protein homolog 2 isoform X2 [K06094]
  LLGL1 (102439485): lethal(2) giant larvae protein homolog 1 isoform X1 [K06094]
  PPP1CC (102417633): serine/threonine-protein phosphatase PP1-gamma catalytic subunit [K06269; EC 3.1.3.16]
  PPP1CA (102429857): serine/threonine-protein phosphatase PP1-alpha catalytic subunit isoform X2 [K06269; EC 3.1.3.16]
  102436383: serine/threonine-protein phosphatase PP1-gamma catalytic subunit [K06269; EC 3.1.3.16]
  PPP1CB (102437203): serine/threonine-protein phosphatase PP1-beta catalytic subunit [K06269; EC 3.1.3.16]
  ITGB2 (102425275): integrin beta-2 [K06464]
  YWHAE (102441239): 14-3-3 protein epsilon [K06630]
  MOB1A (102425688): MOB kinase activator 1 [K06685]
  MOB1B (102435964): MOB kinase activator 1 [K06685]
  CCN2 (102442421): LOW QUALITY PROTEIN: connective tissue growth factor [K06827]
  102427260: baculoviral IAP repeat-containing protein 5-like [K08731]
  BIRC5 (102439527): baculoviral IAP repeat-containing protein 5 [K08731]
  LATS1 (102437791): serine/threonine-protein kinase LATS1 isoform X1 [K08791; EC 2.7.11.1]
  LATS2 (102437852): serine/threonine-protein kinase LATS2 isoform X1 [K08791; EC 2.7.11.1]
  CSNK1D (102429287): casein kinase I isoform X1 [K08959; EC 2.7.11.1]
  102430370: casein kinase I isoform X5 [K08960; EC 2.7.11.1]
  TEAD2 (102422866): transcriptional enhancer factor [K09448]
  TEAD1 (102432413): transcriptional enhancer factor [K09448]
  TEAD4 (102433481): transcriptional enhancer factor [K09448]
  AREG (102426617): amphiregulin [K09782]
  RASSF1 (102422877): ras association domain-containing protein 1 isoform X2 [K09850]
  RASSF6 (102428806): Ras association domain-containing protein 6 [K09854]
  BBC3 (102430812): bcl-2-binding component 3 [K10132]
  CCND2 (102422703): G1/S-specific cyclin-D2 [K10151]
  CCND3 (102435083): G1/S-specific cyclin-D3 isoform X1 [K10152]
  DLG4 (102425018): LOW QUALITY PROTEIN: disks large homolog 4 [K11828]
  DLG2 (102427560): disks large homolog 2 isoform X2 [K12075]
  DLG1 (102436423): disks large homolog 1 isoform X1 [K12076]
  TGFB1 (102435068): transforming growth factor beta-1 [K13375]
  TGFB2 (102431488): transforming growth factor beta-2 isoform X1 [K13376]
  TGFB3 (102441450): transforming growth factor beta-3 [K13377]
  BMPR1B (102427396): bone morphogenetic protein receptor type-1B [K13578; EC 2.7.11.30]
  BIRC3 (102424316): baculoviral IAP repeat-containing protein 3 [K16060]
  BIRC2 (102424628): baculoviral IAP repeat-containing protein 2 isoform X1 [K16060]
  102429311: alpha-fetoprotein [K16144]
  AFP (102429925): alpha-fetoprotein [K16144]
  YWHAZ (102422727): 14-3-3 protein zeta/delta isoform X1 [K16197]
  YWHAQ (102425387): 14-3-3 protein theta [K16197]
  YWHAB (102430844): 14-3-3 protein beta/alpha isoform X4 [K16197]
  102433319: 14-3-3 protein eta [K16198]
  YWHAG (102438996): 14-3-3 protein gamma [K16198]
  BMP6 (102420612): bone morphogenetic protein 6 [K16620]
  BMP7 (102422597): bone morphogenetic protein 7 [K16621]
  102426008: bone morphogenetic protein 8 [K16622]
  102427848: bone morphogenetic protein 8 [K16622]
  102440387: bone morphogenetic protein 8 [K16622]
  CRB2 (102422301): protein crumbs [K16681]
  AJUBA (102423816): LOW QUALITY PROTEIN: LIM domain-containing protein ajuba [K16682]
  LIMD1 (102438650): LIM domain-containing protein 1 isoform X1 [K16682]
  NF2 (102426737): merlin [K16684]
  102438197: merlin [K16684]
  WWC1 (102427901): protein KIBRA [K16685]
  SAV1 (102434744): scaffold protein salvador [K16686]
  YAP1 (102430639): transcriptional coactivator YAP1 [K16687]
  SOX2 (102421439): transcription factor SOX2 (SOX group B) [K16796]
  AMOT (102433713): angiomotin [K16819]
  WWTR1 (102436763): WW domain-containing transcription regulator protein 1 [K16820]
  FRMD6 (102431505): FERM domain-containing protein 6 [K16822]
  TP53BP2 (102435911): apoptosis-stimulating of p53 protein 2 [K16823]
  102434268: DNA-binding protein inhibitor ID2 [K17693]
  FGF1 (102431344): fibroblast growth factor 1 [K18496]
  SMAD7 (102427200): mothers against decapentaplegic homolog 7 [K19631]
  GDF6 (102431317): LOW QUALITY PROTEIN: growth/differentiation factor 6 [K20012]
  GDF7 (106697687): LOW QUALITY PROTEIN: growth/differentiation factor 7 [K20013]
  DLG3 (102434447): LOW QUALITY PROTEIN: disks large homolog 3 [K21098]
  BMP2 (102427988): LOW QUALITY PROTEIN: bone morphogenetic protein 2 [K21283]
  SMAD3 (102427892): mothers against decapentaplegic homolog 3 isoform X1 [K23605]
  DLG5 (102421770): discs large protein 5 [K24050]
